Organism: Pisum sativum
Source: MapMan bin assignment (PLAZA 5.0)

Chlorophyllase (2):
Psat1g035200 Psat6g103560

Dephytylase (1):
Psat6g112920

7-hydroxymethyl a reductase (1):
Psat6g109520

B reductase complex (1):
Psat7g067120

PAO-phyllobilin pathway (5):
Psat5g084000, Psat2g006800, Psat2g181040, Psat7g223720, Psat5g211600

MapMan bin: Coenzyme metabolism > chlorophyll metabolism > chlorophyll catabolism
Identifier: 7.13.2
Parent bin: Coenzyme metabolism > chlorophyll metabolism
Child terms with annotated genes: Coenzyme metabolism > chlorophyll metabolism > chlorophyll catabolism > chlorophyllase (CLH) (2); Coenzyme metabolism > chlorophyll metabolism > chlorophyll catabolism > chlorophyll dephytylase (CLD) (1); Coenzyme metabolism > chlorophyll metabolism > chlorophyll catabolism > 7-hydroxymethyl chlorophyll(ide) a reductase (HCAR) (1); Coenzyme metabolism > chlorophyll metabolism > chlorophyll catabolism > chlorophyll b reductase complex (1); Coenzyme metabolism > chlorophyll metabolism > chlorophyll catabolism > PAO-phyllobilin pathway (5)
